Organism: Xenorhabdus beddingii. Proteins placed by automatic annotation (unreviewed entries).

Sub-pathway: S-methyl-5-thio-alpha-D-ribose 1-phosphate from S-methyl-5'-thioadenosine (hydrolase route)
Step 1 of 2: adenosylhomocysteine nucleosidase (EC 3.2.2.9); methylthioadenosine nucleosidase (EC 3.2.2.16). Genes: mtnN (Xbed_00166, A0A1Y2SS20)
  S-methyl-5'-thioadenosine + H2O = 5-(methylsulfanyl)-D-ribose + adenine [RHEA:13617]
  5'-deoxyadenosine + H2O = 5-deoxy-D-ribose + adenine [RHEA:29859]
  S-adenosyl-L-homocysteine + H2O = S-(5-deoxy-D-ribos-5-yl)-L-homocysteine + adenine [RHEA:17805]

Pathway: L-methionine biosynthesis via salvage pathway (amino-acid biosynthesis) in Xenorhabdus beddingii.
